Histidine metabolism in Hyphomicrobium sp. (strain MC1)
Subsystem of Path2Models BMID000000141184, a genome-scale metabolic model of Hyphomicrobium sp. (strain MC1). It holds 19 reactions and 28 genes.
The model assigns no subsystems; reactions are grouped by the KEGG pathway of their KEGG reaction, so a group may be only a fragment of its pathway. Arrows are two-way because the pipeline did not curate directions.

- H(+) + H2O + 4-Imidazolone-5-propanoate <=> H(+) + N-formimidoyl-L-glutamate(1-) in the intracellular. 4-imidazolone-5-propanoate amidohydrolase (EC 3.5.2.7), encoded by HYPMC_2269 or MetaCyc_GJ7O_2272_MONOMER.
- H2O + N-formimidoyl-L-glutamate(1-) <=> N-formyl-L-glutamate(2-) + NH4(+) in the intracellular. N-Formimino-L-glutamate iminohydrolase (EC 3.5.3.13), no gene assigned.
- formate + L-glutamate <=> N-formyl-L-glutamate(2-) + H2O in the intracellular. N-Formyl-L-glutamate amidohydrolase (EC 3.5.1.68), encoded by MetaCyc_GJ7O_750_MONOMER.
- H2O + N(tele)-methylhistaminium + dioxygen <=> NH4(+) + hydrogen peroxide + 1-methylimidazole-4-acetaldehyde in the intracellular. N-Methylhistamine:oxygen oxidoreductase (deaminating) (copper-containing) (EC 1.4.3.4), encoded by HYPMC_2295.
- NH4(+) + trans-urocanate <=> L-histidine zwitterion in the intracellular. L-histidine ammonia-lyase (urocanate-forming) (EC 4.3.1.3), encoded by MetaCyc_GJ7O_2272_MONOMER.
- H2O + L-histidinal + NAD(+) <=> 2 H(+) + NADH(2-) + L-histidine zwitterion in the intracellular. L-histidinal:NAD+ oxidoreductase (EC 1.1.1.23), encoded by HYPMC_0660 or MetaCyc_GJ7O_656_MONOMER.
- H(+) + NADH(2-) + L-histidinal <=> L-histidinol(1+) + NAD(+) in the intracellular. L-Histidinol:NAD+ oxidoreductase (EC 1.1.1.23), encoded by HYPMC_0660 or MetaCyc_GJ7O_656_MONOMER.
- L-histidinol(1+) + phosphate <=> L-histidinol phosphate(1-) + H2O in the intracellular. L-Histidinol-phosphate phosphohydrolase (EC 3.1.3.15), encoded by MetaCyc_GJ7O_4674_MONOMER.
- 3-(imidazol-4-yl)-2-oxopropyl phosphate(2-) + L-glutamate <=> L-histidinol phosphate(1-) + 2-oxoglutarate in the intracellular. 5-Amino-2-oxopentanoate:2-oxoglutarate aminotransferase (EC 2.6.1.9), encoded by HYPMC_1286 or HYPMC_4072 or MetaCyc_GJ7O_4080_MONOMER.
- H(+) + H2O + 4-oxoglutaramate <=> H(+) + NH4(+) + 2-oxoglutarate in the intracellular. R00270, no gene assigned.
- 2 H(+) + NADH(2-) + imidazole-4-acetate <=> imidazole-4-acetaldehyde + H2O + NAD(+) in the intracellular. Imidazole acetaldehyde:NAD+ oxidoreductase (EC 1.2.1.3), encoded by MetaCyc_GJ7O_191_MONOMER or MetaCyc_GJ7O_247_MONOMER or MetaCyc_GJ7O_3548_MONOMER or MetaCyc_GJ7O_3618_MONOMER.
- ATP + 5-phosphoribosyl diphosphate <=> diphosphate(3-) + 1-(5-phospho-D-ribosyl)-ATP in the intracellular. 1-(5-phospho-D-ribosyl)-ATP:diphosphate phospho-alpha-D-ribosyl-transferase (EC 2.4.2.17), encoded by HYPMC_3808 or HYPMC_3809 or MetaCyc_GJ7O_3816_MONOMER.
- H(+) + diphosphate(3-) + 1-(5-phosphoribosyl)-5'-AMP <=> 1-(5-phospho-D-ribosyl)-ATP + H2O in the intracellular. Phosphoribosyl-ATP pyrophosphohydrolase (EC 3.6.1.31), encoded by HYPMC_4545 or MetaCyc_GJ7O_4558_MONOMER.
- 3-(imidazol-4-yl)-2-oxopropyl phosphate(2-) + H2O <=> D-erythro-1-(imidazol-4-yl)glycerol 3-phosphate(2-) in the intracellular. D-erythro-1-(Imidazol-4-yl)glycerol 3-phosphate hydro-lyase (EC 4.2.1.19), encoded by HYPMC_4662 or MetaCyc_GJ7O_4674_MONOMER.
- H(+) + D-erythro-1-(imidazol-4-yl)glycerol 3-phosphate(2-) + 5-amino-1-(5-phospho-D-ribosyl)imidazole-4-carboxamide(2-) + L-glutamate <=> 5-[(5-phospho-1-deoxy-D-ribulos-1-ylimino)methylamino]-1-(5-phospho-D-ribosyl)imidazole-4-carboxamide + L-glutamine zwitterion in the intracellular. R04558 (EC 2.4.2.-, 4.1.3.-), encoded by HYPMC_4673 or HYPMC_4664 or MetaCyc_GJ7O_4685_MONOMER.
- 1-(5-phospho-D-ribosyl)-5-[(5-phospho-D-ribosylamino)methylideneamino]imidazole-4-carboxamide(4-) <=> 5-[(5-phospho-1-deoxy-D-ribulos-1-ylimino)methylamino]-1-(5-phospho-D-ribosyl)imidazole-4-carboxamide in the intracellular. N-(5'-Phospho-D-ribosylformimino)-5-amino-1- (5''-phospho-D-ribosyl)-4-imidazolecarboxamide ketol-isomerase (EC 5.3.1.16), encoded by HYPMC_1623 or HYPMC_4669 or MetaCyc_GJ7O_4681_MONOMER.
- 1-(5-phospho-D-ribosyl)-5-[(5-phospho-D-ribosylamino)methylideneamino]imidazole-4-carboxamide(4-) <=> 1-(5-phosphoribosyl)-5'-AMP + H2O in the intracellular. 1-(5-phospho-D-ribosyl)-AMP 1,6-hydrolase (EC 3.5.4.19), encoded by HYPMC_2100 or MetaCyc_GJ7O_2102_MONOMER.
- H(+) + 4-Imidazolone-5-propanoate <=> H(+) + H2O + trans-urocanate in the intracellular. 4,5-Dihydro-4-oxo-5-imidazolepropanoate hydro-lyase (EC 4.2.1.49), no gene assigned.
- H(+) + H2O + 4-Imidazolone-5-propanoate <=> H(+) + formyl-isoglutamine in the intracellular. R04282, no gene assigned.

Genes: HYPMC_2269, MetaCyc_GJ7O_2272_MONOMER, HYPMC_2295, HYPMC_3808, HYPMC_3809, MetaCyc_GJ7O_3816_MONOMER, HYPMC_0660, MetaCyc_GJ7O_656_MONOMER, HYPMC_1286, HYPMC_4072, MetaCyc_GJ7O_4080_MONOMER, HYPMC_4662, MetaCyc_GJ7O_4674_MONOMER, HYPMC_1623, HYPMC_4669, MetaCyc_GJ7O_4681_MONOMER, HYPMC_2100, MetaCyc_GJ7O_2102_MONOMER, HYPMC_4545, MetaCyc_GJ7O_4558_MONOMER, HYPMC_4673, HYPMC_4664, MetaCyc_GJ7O_4685_MONOMER, MetaCyc_GJ7O_750_MONOMER, MetaCyc_GJ7O_191_MONOMER, MetaCyc_GJ7O_247_MONOMER, MetaCyc_GJ7O_3548_MONOMER, MetaCyc_GJ7O_3618_MONOMER